Pathway: Cornified envelope formation - Poecilia mexicana (shortfin molly)
KEGG pathway pmei04382
Organism: Poecilia mexicana (shortfin molly) (Eukaryotes > Animals > Fishes > other Teleostei)
The steps and any description are KEGG's general ones. This genome's genes are matched to them by orthology.
Class: Organismal Systems > Development and regeneration

[Interactions and regulation (reference wiring, genes placed by orthology)]
- Ultra-long-chain omega-hydroxy fatty acid binds 106909340 [DSG2] group (106909340 [DSG2], 106909341 [DSG2], 106916760 [DSG2], 106918917 [DSG2]).

[Genes]
- 106907854: serine palmitoyltransferase 2-like isoform X1 [K00654; EC 2.3.1.50]
- 106913242: serine palmitoyltransferase 1-like [K00654; EC 2.3.1.50]
- sptlc1 (106913243): serine palmitoyltransferase 1-like [K00654; EC 2.3.1.50]
- sptlc3 (106916038): serine palmitoyltransferase 3 [K00654; EC 2.3.1.50]
- sptlc2b (106916227): serine palmitoyltransferase 2 [K00654; EC 2.3.1.50]
- ugcg (106909114): ceramide glucosyltransferase [K00720; EC 2.4.1.80]
- gba1 (106917896): glucosylceramidase [K01201; EC 3.2.1.45]
- furina (106921969): furin-1-like isoform X1 [K01349; EC 3.4.21.75]
- furinb (106927547): furin [K01349; EC 3.4.21.75]
- 106904866: calpain-1 catalytic subunit-like isoform X1 [K01367; EC 3.4.22.52]
- 106904867: calpain-A-like [K01367; EC 3.4.22.52]
- capn1 (106910171): calpain-1 catalytic subunit-like [K01367; EC 3.4.22.52]
- 106929419: calpain-1 catalytic subunit-like isoform X1 [K01367; EC 3.4.22.52]
- 106931775: calpain-1 catalytic subunit-like isoform X1 [K01367; EC 3.4.22.52]
- blmh (106933841): bleomycin hydrolase [K01372; EC 3.4.22.40]
- padi2 (106903985): protein-arginine deiminase type-2 isoform X1 [K01481; EC 3.5.3.15]
- hal (106903312): histidine ammonia-lyase [K01745; EC 4.3.1.3]
- ppp2r1bb (106919980): serine/threonine-protein phosphatase 2A 65 kDa regulatory subunit A beta isoform [K03456]
- ppp2r2d (106914137): serine/threonine-protein phosphatase 2A 55 kDa regulatory subunit B delta isoform [K04354]
- ppp2r2aa (106921235): serine/threonine-protein phosphatase 2A 55 kDa regulatory subunit B alpha isoform isoform X1 [K04354]
- 106921764: serine/threonine-protein phosphatase 2A 55 kDa regulatory subunit B beta isoform isoform X1 [K04354]
- 106928345: serine/threonine-protein phosphatase 2A 55 kDa regulatory subunit B beta isoform isoform X1 [K04354]
- ppp2r2ca (106928661): serine/threonine-protein phosphatase 2A 55 kDa regulatory subunit B beta isoform-like [K04354]
- ppp2r2c (106931731): protein phosphatase 2, regulatory subunit B, gamma isoform X1 [K04354]
- 106904529: serine/threonine-protein phosphatase 2A catalytic subunit beta isoform [K04382; EC 3.1.3.16]
- ppp2cab (106916701): serine/threonine-protein phosphatase 2A catalytic subunit alpha isoform [K04382; EC 3.1.3.16]
- 106925647: serine/threonine-protein phosphatase 2A catalytic subunit beta isoform-like [K04382; EC 3.1.3.16]
- kdsr (106919796): 3-ketodihydrosphingosine reductase [K04708; EC 1.1.1.102]
- 106919634: protein-glutamine gamma-glutamyltransferase K-like [K05619; EC 2.3.2.13]
- tgm1l1 (106931985): protein-glutamine gamma-glutamyltransferase K [K05619; EC 2.3.2.13]
- 106907059: protein-glutamine gamma-glutamyltransferase E-like [K05622; EC 2.3.2.13]
- 106907060: protein-glutamine gamma-glutamyltransferase E-like [K05622; EC 2.3.2.13]
- 106912297: protein-glutamine gamma-glutamyltransferase E-like isoform X1 [K05622; EC 2.3.2.13]
- 106917930: protein-glutamine gamma-glutamyltransferase E-like [K05622; EC 2.3.2.13]
- tgm5l (106923329): protein-glutamine gamma-glutamyltransferase 5-like [K05622; EC 2.3.2.13]
- 106926056: protein-glutamine gamma-glutamyltransferase 2-like [K05622; EC 2.3.2.13]
- 106926987: protein-glutamine gamma-glutamyltransferase E-like isoform X1 [K05622; EC 2.3.2.13]
- abca12 (106909882): ATP-binding cassette sub-family A member 12 [K05646]
- tjp1a (106906403): tight junction protein 1 [K05701]
- tjp1b (106919352): tight junction protein 1 [K05701]
- 106903719: claudin-14-like [K06087]
- cldn7b (106907199): claudin-7-B-like [K06087]
- 106908081: claudin-4-like [K06087]
- 106908086: claudin-4-like [K06087]
- 106909262: claudin-15-like isoform X1 [K06087]
- 106910505: claudin-4-like [K06087]
- cldn29 (106910520): claudin-like protein ZF-A89 isoform X1 [K06087]
- 106910555: claudin-4-like [K06087]
- 106912953: claudin-23-like [K06087]
- 106913008: putative claudin-24 [K06087]
- 106913600: claudin-9-like [K06087]
- 106913629: claudin-4-like [K06087]
- 106920763: claudin-4-like [K06087]
- cldnf (106920908): claudin-4-like [K06087]
- 106921239: claudin-3-like [K06087]
- 106921372: claudin-4-like [K06087]
- 106925333: claudin-20-like [K06087]
- 106926268: claudin-19-like [K06087]
- cldn34a (106927471): claudin-34 [K06087]
- cldn35 (106927636): claudin-4-like [K06087]
- cldn10d (106929526): claudin-10-like [K06087]
- 106933515: putative claudin-24 [K06087]
- oclna (106929301): occludin-like isoform X1 [K06088]
- col4a4 (106910226): collagen type IV alpha [K06237]
- 106925666: collagen type IV alpha [K06237]
- 106925667: collagen type IV alpha [K06237]
- col4a2 (106927484): collagen alpha-2(IV) chain isoform X1 [K06237]
- col4a1 (106927497): collagen alpha-1(IV) chain [K06237]
- col4a6 (106929247): collagen alpha-6(IV) chain isoform X1 [K06237]
- col4a5 (106929249): collagen alpha-5(IV) chain isoform X1 [K06237]
- col4a3 (106929771): collagen type IV alpha [K06237]
- 106909450: laminin, alpha 3/5 [K06240]
- 106919794: laminin, alpha 3/5 [K06240]
- lama5 (106922524): laminin subunit alpha-5 [K06240]
- lamc2 (106921420): laminin, gamma 2 [K06246]
- 106905600: integrin alpha-6-like [K06485]
- itga6a (106933834): integrin alpha-6-like isoform X1 [K06485]
- itga6 (106934103): integrin alpha-6 isoform X1 [K06485]
- itgb4 (106905455): integrin beta-4 isoform X1 [K06525]
- 106909340: desmoglein-2-like [K07597]
- 106909341: desmoglein-2-like [K07597]
- 106916760: desmoglein-2-like [K07597]
- 106918917: desmoglein-2-like isoform X1 [K07597]
- 106911582: collagen type XVII alpha [K07603]
- col17a1b (106914122): collagen type XVII alpha [K07603]
- col17a1a (106917020): collagen type XVII alpha [K07603]
- 106910631: keratin, type I cytoskeletal 13-like [K07604]
- 106907691: suppressor of tumorigenicity 14 protein-like [K08670; EC 3.4.21.109]
- st14a (106916987): suppressor of tumorigenicity 14 protein [K08670; EC 3.4.21.109]
- st14 (106930620): suppressor of tumorigenicity 14 protein-like isoform X1 [K08670; EC 3.4.21.109]
- ephx2 (106919577): bifunctional epoxide hydrolase 2 isoform X1 [K08726; EC 3.3.2.10, 3.1.3.76]
- slc27a1a (106915622): solute carrier family 27 (fatty acid transporter), member 1/4 [K08745; EC 6.2.1.-]
- slc27a4 (106918329): solute carrier family 27 (fatty acid transporter), member 1/4 [K08745; EC 6.2.1.-]
- 106922034: solute carrier family 27 (fatty acid transporter), member 1/4 [K08745; EC 6.2.1.-]
- jupa (106931515): junction plakoglobin-like isoform X1 [K10056]
- elovl1a (106903814): elongation of very long chain fatty acids protein 1-like [K10247; EC 2.3.1.199]
- elovl1b (106925917): elongation of very long chain fatty acids protein 1-like isoform X1 [K10247; EC 2.3.1.199]
- elovl4b (106917060): elongation of very long chain fatty acids protein 4-like [K10249; EC 2.3.1.199]
- elovl8b (106922388): elongation of very long chain fatty acids protein 4-like [K10249; EC 2.3.1.199]
- elovl4a (106923403): elongation of very long chain fatty acids protein 4-like [K10249; EC 2.3.1.199]
- elovl8a (106923911): elongation of very long chain fatty acids protein 4-like isoform X1 [K10249; EC 2.3.1.199]
- dspa (106918915): desmoplakin isoform X1 [K10381]
- dst (106914814): dystonin [K10382]
- evpla (106918962): envoplakin [K10383]
- ppl (106903223): periplakin [K10386]
- 106921005: plakophilin 1 [K10387]
- pkp1a (106925324): plakophilin 1 [K10387]
- plecb (106923443): plectin-like isoform X1 [K10388]
- ppp2r3a (106912106): serine/threonine-protein phosphatase 2A regulatory subunit B'' subunit alpha isoform X1 [K11583]
- ppp2r3b (106918905): serine/threonine-protein phosphatase 2A regulatory subunit B'' subunit beta-like isoform X1 [K11583]
- ppp2r3c (106922944): serine/threonine-protein phosphatase 2A regulatory subunit B'' subunit gamma [K11583]
- 106906724: serine/threonine-protein phosphatase 2A 56 kDa regulatory subunit epsilon isoform isoform X1 [K11584]
- ppp2r5d (106907200): serine/threonine-protein phosphatase 2A 56 kDa regulatory subunit delta isoform [K11584]
- ppp2r5ca (106915671): serine/threonine-protein phosphatase 2A 56 kDa regulatory subunit gamma isoform isoform X1 [K11584]
- 106916347: serine/threonine-protein phosphatase 2A 56 kDa regulatory subunit gamma isoform-like isoform X1 [K11584]
- ppp2r5b (106916899): serine/threonine-protein phosphatase 2A 56 kDa regulatory subunit beta isoform [K11584]
- ppp2r5a (106924998): serine/threonine-protein phosphatase 2A 56 kDa regulatory subunit alpha isoform isoform X1 [K11584]
- 106919380: plakophilin-1-like [K12642]
- abhd5a (106917496): 1-acylglycerol-3-phosphate O-acyltransferase ABHD5 isoform X1 [K13699; EC 2.3.1.51]
- 106930180: 1-acylglycerol-3-phosphate O-acyltransferase ABHD5-like [K13699; EC 2.3.1.51]
- col7a1 (106905521): collagen type VII alpha [K16628]
- gba2 (106932177): non-lysosomal glucosylceramidase [K17108; EC 3.2.1.45]
- 106918185: protein S100-A1-like [K17274]
- s100a10b (106922621): protein S100-A1-like [K17274]
- 106928763: arachidonate 12-lipoxygenase, 12R-type-like isoform X1 [K18684; EC 4.2.1.152, 5.4.4.7]
- 106928764: hydroperoxide isomerase ALOXE3-like [K18684; EC 4.2.1.152, 5.4.4.7]
- s100t (106916264): protein S100-A1 [K23758]
- s100s (106918198): protein S100-A1 [K23758]
- s100a1 (106920378): protein S100-A1 [K23758]
- 106918184: protein S100-A4 [K23761]
- s100u (106918197): FK506-binding protein 4-like [K23768]
- cers3b (106915516): ceramide synthase 2-like isoform X1 [K24622; EC 2.3.1.297, 2.3.1.298]
- cers3a (106925757): ceramide synthase 3 isoform X1 [K24622; EC 2.3.1.297, 2.3.1.298]
- 106925760: plakophilin 3 [K28841]
- pkp3a (106933116): plakophilin 3 [K28841]
